A KEGG organism pathway
Organism: Passer montanus (Eurasian tree sparrow) (Eukaryotes > Animals > Birds > Passeriformes)
Genes are placed on KEGG's reference pathway by orthology. The organism may not use every step.

Genes:
- RIGI (120513581): antiviral innate immune response receptor RIG-I isoform X1 [K12646; EC 5.6.2.6]
- IFIH1 (120497672): interferon-induced helicase [K12647; EC 5.6.2.6]

This pathway is RIG-I-like receptor signaling pathway - Passer montanus (Eurasian tree sparrow).
KEGG pathway pmoa04622
Class: Organismal Systems > Immune system
